Pentose phosphate pathway in Plasmodium gonderi

Class: Carbohydrate degradation. Proteins placed by automatic annotation (unreviewed entries).

Sub-pathway: D-ribose 5-phosphate from D-ribulose 5-phosphate (non-oxidative stage)
Step 1 of 1: ribose-5-phosphate isomerase (EC 5.3.1.6). Genes: PGO_101680 (A0A1Y1JFW6)
  aldehydo-D-ribose 5-phosphate = D-ribulose 5-phosphate [RHEA:14657]

Sub-pathway: D-ribulose 5-phosphate from D-glucose 6-phosphate (oxidative stage)
Step 3 of 3: phosphogluconate dehydrogenase (NADP(+)-dependent, decarboxylating) (EC 1.1.1.44). Genes: PGO_125380 (A0A1Y1JJV1)
  6-phospho-D-gluconate + NADP(+) = D-ribulose 5-phosphate + CO2 + NADPH [RHEA:10116]
